Organism: Synechococcus lacustris str. Tous. Proteins placed by automatic annotation (unreviewed entries).

Member: glycine hydroxymethyltransferase (EC 2.1.2.1). Genes: glyA (C7K08_01560, A0A2P7EHN6)
  (6R)-5,10-methylene-5,6,7,8-tetrahydrofolate + glycine + H2O = (6S)-5,6,7,8-tetrahydrofolate + L-serine [RHEA:15481]
Member: methylenetetrahydrofolate reductase (NADH) (EC 1.5.1.54); methylenetetrahydrofolate reductase [NAD(P)H] (EC 1.5.1.20). Genes: C7K08_08605 (A0A2P7EDW7)
  (6S)-5-methyl-5,6,7,8-tetrahydrofolate + NAD(+) = (6R)-5,10-methylene-5,6,7,8-tetrahydrofolate + NADH + H(+) [RHEA:19821]
Member: methylenetetrahydrofolate dehydrogenase (NADP(+)) (EC 1.5.1.5); methenyltetrahydrofolate cyclohydrolase (EC 3.5.4.9). Genes: folD (C7K08_10935, A0A2P7ECD6)
  (6R)-5,10-methylene-5,6,7,8-tetrahydrofolate + NADP(+) = (6R)-5,10-methenyltetrahydrofolate + NADPH [RHEA:22812]
  (6R)-5,10-methenyltetrahydrofolate + H2O = (6R)-10-formyltetrahydrofolate + H(+) [RHEA:23700]

Pathway: tetrahydrofolate interconversion (one-carbon metabolism) in Synechococcus lacustris str. Tous.
